# Arginine biosynthesis - Archangium gephyra
KEGG pathway age00220
Organism: Archangium gephyra (Prokaryotes > Bacteria > Myxococcota > Archangium)
Genes are placed on KEGG's reference pathway by orthology. The organism may not use every step.
Class: Metabolism > Amino acid metabolism

Ornithine biosynthesis, glutamate => ornithine (module M00028, complete in this genome):
1. L-Glutamate => N-Acetyl-L-glutamate. Acetyl-CoA + L-Glutamate <=> CoA + N-Acetyl-L-glutamate (R00259, EC 2.3.1.1). Catalysed by glutamate N-acetyltransferase / amino-acid N-acetyltransferase: AA314_02974, AA314_05877.
2. N-Acetyl-L-glutamate => N-Acetyl-L-glutamate 5-phosphate. ATP + N-Acetyl-L-glutamate <=> ADP + N-Acetyl-L-glutamate 5-phosphate (R02649, EC 2.7.2.8). Catalysed by acetylglutamate kinase: AA314_05877, AA314_09027, AA314_09029.
3. N-Acetyl-L-glutamate 5-phosphate => N-Acetyl-L-glutamate 5-semialdehyde. N-Acetyl-L-glutamate 5-semialdehyde + Orthophosphate + NADP+ <=> N-Acetyl-L-glutamate 5-phosphate + NADPH + H+ (R03443, EC 1.2.1.38). Catalysed by N-acetyl-gamma-glutamyl-phosphate reductase: AA314_05876.
4. N-Acetyl-L-glutamate 5-semialdehyde => N-Acetylornithine. N-Acetylornithine + 2-Oxoglutarate <=> N-Acetyl-L-glutamate 5-semialdehyde + L-Glutamate (R02283, EC 2.6.1.11). Catalysed by acetylornithine/N-succinyldiaminopimelate aminotransferase: AA314_06654, AA314_08465.
5. N-Acetylornithine => L-Ornithine. N-Acetylornithine + H2O <=> Acetate + L-Ornithine (R00669, EC 3.5.1.16). Catalysed by acetylornithine deacetylase: AA314_02097. Alternatively: N-Acetylornithine + L-Glutamate <=> L-Ornithine + N-Acetyl-L-glutamate (R02282, EC 2.3.1.35). Catalysed by glutamate N-acetyltransferase / amino-acid N-acetyltransferase: AA314_02974, AA314_05877.

Arginine biosynthesis, ornithine => arginine (module M00844, complete in this genome):
1. Carbamoyl phosphate + L-Ornithine => L-Citrulline. Carbamoyl phosphate + L-Ornithine <=> Orthophosphate + L-Citrulline (R01398, EC 2.1.3.3). Catalysed by ornithine carbamoyltransferase: AA314_05880.
2. L-Citrulline + L-Aspartate => N-(L-Arginino)succinate. ATP + L-Citrulline + L-Aspartate <=> AMP + Diphosphate + N-(L-Arginino)succinate (R01954, EC 6.3.4.5). Catalysed by argininosuccinate synthase: AA314_04632.
3. N-(L-Arginino)succinate => L-Arginine + Fumarate. N-(L-Arginino)succinate <=> Fumarate + L-Arginine (R01086, EC 4.3.2.1). Catalysed by argininosuccinate lyase: AA314_05879.

Ornithine-ammonia cycle (module M00978, partly present):
1. Ammonia => L-Glutamine. ATP + L-Glutamate + Ammonia <=> ADP + Orthophosphate + L-Glutamine (R00253, EC 6.3.1.2). Catalysed by glutamine synthetase: AA314_00094, AA314_08032, AA314_09460.
2. L-Glutamine => Carbamoyl phosphate. 2 ATP + L-Glutamine + HCO3- + H2O <=> 2 ADP + Orthophosphate + L-Glutamate + Carbamoyl phosphate (R00575, EC 6.3.5.5). Catalysed by carbamoyl-phosphate synthase large subunit: AA314_05885; carbamoyl-phosphate synthase small subunit: AA314_05009.
3. Carbamoyl phosphate => L-Citrulline. Reaction R01398 (AA314_05880), as in step 1 of module M00844.
4. L-Citrulline => N-(L-Arginino)succinate. Reaction R01954 (AA314_04632), as in step 2 of module M00844.
5. N-(L-Arginino)succinate => L-Arginine. Reaction R01086 (AA314_05879), as in step 3 of module M00844.
6. L-Arginine => CO2 + Ammonia. Reaction R13308. No gene is listed for this step.

Further reactions:
N-Acetyl-L-citrulline => L-Citrulline. N-Acetyl-L-citrulline + H2O <=> Acetate + L-Citrulline (R09107, EC 3.5.1.16). Catalysed by acetylornithine deacetylase: AA314_02097.
LysW-L-glutamyl 5-phosphate => LysW-L-glutamate 5-semialdehyde. LysW-L-glutamyl 5-phosphate + NADPH + H+ <=> LysW-L-glutamate 5-semialdehyde + NADP+ + Orthophosphate (R10931, EC 1.2.1.106). Catalysed by [amino group carrier protein]-6-phospho-L-2-aminoadipate/5-phospho-L-glutamate reductase: AA314_09030.
L-Glutamate <=> Ammonia. L-Glutamate + NAD+ + H2O <=> 2-Oxoglutarate + Ammonia + NADH + H+ (R00243, EC 1.4.1.3). Catalysed by glutamate dehydrogenase (NAD(P)+): AA314_06262, AA314_08508.
L-Glutamate <=> Ammonia. L-Glutamate + NADP+ + H2O <=> 2-Oxoglutarate + Ammonia + NADPH + H+ (R00248, EC 1.4.1.3). Catalysed by glutamate dehydrogenase (NAD(P)+): AA314_06262, AA314_08508.
L-Glutamine => Ammonia. L-Glutamine + H2O <=> L-Glutamate + Ammonia (R00256, EC 3.5.1.2, 6.3.5.5). Catalysed by glutaminase: AA314_04109; carbamoyl-phosphate synthase large subunit: AA314_05885; carbamoyl-phosphate synthase small subunit: AA314_05009.
Urea => Ammonia + HCO3-. Urea + 2 H2O <=> HCO3- + 2 Ammonia (R13420, EC 3.5.1.5). Catalysed by urease subunit alpha: AA314_04801; urease subunit gamma/beta: AA314_04800.
2-Oxoglutarate => L-Glutamate. L-Alanine + 2-Oxoglutarate <=> Pyruvate + L-Glutamate (R00258, EC 2.6.1.2). Catalysed by alanine-synthesizing transaminase: AA314_01786.
2-Oxoglutarate => L-Glutamate. L-Aspartate + 2-Oxoglutarate <=> Oxaloacetate + L-Glutamate (R00355, EC 2.6.1.1). Catalysed by aspartate aminotransferase: AA314_01471, AA314_01487, AA314_05564, AA314_05889.

Compounds on the reference map, across all species:
CO2; Ammonia; L-Glutamate; 2-Oxoglutarate; L-Aspartate; L-Arginine; L-Glutamine; L-Ornithine; Urea; Fumarate; Carbamoyl phosphate; L-Citrulline; N-Acetylornithine; N-Acetyl-L-glutamate; Urea-1-carboxylate; N-Acetyl-L-glutamate 5-semialdehyde; N-(L-Arginino)succinate; N-Acetyl-L-glutamate 5-phosphate; N-Acetyl-L-citrulline; LysW-L-glutamate; LysW-L-glutamyl 5-phosphate; LysW-L-glutamate 5-semialdehyde; LysW-L-ornithine

Modules complete in this genome:
Ornithine biosynthesis, glutamate => ornithine (M00028)
Arginine biosynthesis, ornithine => arginine (M00844)

Related pathways:
Citrate cycle (TCA cycle); Pyrimidine metabolism; Alanine, aspartate and glutamate metabolism; Arginine and proline metabolism; D-Amino acid metabolism; Nitrogen metabolism
